Flagellar assembly - Cellulomonas sp. H30R-01
KEGG pathway celh02040
Organism: Cellulomonas sp. H30R-01 (Prokaryotes > Bacteria > Actinomycetota > Cellulomonas)
Genes are placed on KEGG's reference pathway by orthology. The organism may not use every step.
Class: Cellular Processes > Cell motility

[Genes]
fliE (GXP71_19825): flagellar hook-basal body complex protein FliE [K02408]
fliF (GXP71_19830): flagellar M-ring protein FliF [K02409]
fliG (GXP71_19835): flagellar motor switch protein FliG [K02410]
GXP71_19840: hypothetical protein [K02411]
GXP71_19845: FliI/YscN family ATPase [K02412; EC 7.4.2.8]
GXP71_19850: flagellar export protein FliJ [K02413]
GXP71_19860: flagellar hook-length control protein FliK [K02414]
GXP71_13100: flagellar basal body-associated FliL family protein [K02415]
GXP71_13095: flagellar motor switch protein FliM [K02416]
fliN (GXP71_13090): flagellar motor switch protein FliN [K02417]
GXP71_13085: FliO/MopB family protein [K02418]
fliP (GXP71_13080): flagellar type III secretion system pore protein FliP [K02419]
fliQ (GXP71_13075): flagellar biosynthesis protein FliQ [K02420]
fliR (GXP71_13070): flagellar biosynthetic protein FliR [K02421]
flhA (GXP71_13060): flagellar biosynthesis protein FlhA [K02400]
GXP71_13065: EscU/YscU/HrcU family type III secretion system export apparatus switch protein [K02401]
GXP71_19815: flagellar biosynthesis protein FlgB [K02387]
flgC (GXP71_19820): flagellar basal body rod protein FlgC [K02388]
GXP71_19865: flagellar hook capping protein [K02389]
GXP71_19870: flagellar hook protein FlgE [K02390]
flgK (GXP71_19780): flagellar hook-associated protein FlgK [K02396]
flgL (GXP71_19775): flagellar hook-associated protein 3 [K02397]
GXP71_19795: flagellin [K02406]
fliD (GXP71_19800): flagellar filament capping protein FliD [K02407]
GXP71_19805: flagellar protein FliS [K02422]
GXP71_13110: motility protein A [K02556]
GXP71_13105: flagellar motor protein MotB [K02557]
GXP71_07670: RNA polymerase sigma factor [K03086]
whiG (GXP71_04340): RNA polymerase sigma factor WhiG [K02405]
GXP71_19790: sigma-70 family RNA polymerase sigma factor [K02405]
